L-leucine degradation in Caloenas nicobarica

Class: Amino-acid degradation. Proteins placed by automatic annotation (unreviewed entries).

Sub-pathway: (S)-3-hydroxy-3-methylglutaryl-CoA from 3-isovaleryl-CoA
Step 1 of 3: isovaleryl-CoA dehydrogenase (EC 1.3.8.4); short-chain acyl-CoA dehydrogenase (EC 1.3.8.1). Genes: Ivd (CALNIC_R02111, A0A7K6SHN6)
  3-methylbutanoyl-CoA + oxidized [electron-transfer flavoprotein] + H(+) = 3-methylbut-2-enoyl-CoA + reduced [electron-transfer flavoprotein] [RHEA:12276]
  hexanoyl-CoA + oxidized [electron-transfer flavoprotein] + H(+) = (2E)-hexenoyl-CoA + reduced [electron-transfer flavoprotein] [RHEA:43464]
  butanoyl-CoA + oxidized [electron-transfer flavoprotein] + H(+) = (2E)-butenoyl-CoA + reduced [electron-transfer flavoprotein] [RHEA:24004]
  pentanoyl-CoA + oxidized [electron-transfer flavoprotein] + H(+) = (2E)-pentenoyl-CoA + reduced [electron-transfer flavoprotein] [RHEA:43456]
